Cysteine and methionine metabolism in Candida albicans (strain SC5314 / ATCC MYA-2876)
Subsystem of Path2Models BMID000000142047, a genome-scale metabolic model of Candida albicans (strain SC5314 / ATCC MYA-2876). It holds 41 reactions and 57 genes.
The model assigns no subsystems; reactions are grouped by the KEGG pathway of their KEGG reaction, so a group may be only a fragment of its pathway. Arrows are two-way because the pipeline did not curate directions.

- H2O + L-cystathionine dizwitterion <=> homocysteine zwitterion + L-serine in the intracellular. L-serine hydro-lyase (adding homocysteine; L-cystathionine-forming) (EC 4.2.1.22), encoded by CaO19_12011 or CaO19_4536.
- H2O + L-cystathionine dizwitterion <=> homocysteine zwitterion + NH4(+) + pyruvate in the intracellular. L-cystathionine L-homocysteine-lyase (deaminating; pyruvate-forming) (EC 4.4.1.8), encoded by CaO19_2092 or CaO19_9639.
- homocysteine zwitterion + 5-methyltetrahydropteroyltri-L-glutamate(4-) <=> tetrahydropteroyltri-L-glutamate(4-) + L-methionine zwitterion in the intracellular. 5-Methyltetrahydropteroyltri-L-glutamate:L-homocysteine S-methyltransferase (EC 2.1.1.14), encoded by CaO19_10083 or CaO19_2551 or CaO19_386 or CaO19_8016.
- 4-methylthio-2-oxobutanoate + L-glutamate <=> 2-oxoglutarate + L-methionine zwitterion in the intracellular. R07396 (EC 2.6.1.2, 2.6.1.42, 2.6.1.5, 2.6.1.57, 2.6.1.6, 2.6.1.73), encoded by CaO19_2098 or CaO19_9645.
- 2-oxoglutarate + L-cysteate(1-) <=> 3-sulfonatopyruvate(2-) + L-glutamate in the intracellular. L-cysteate:2-oxoglutarate aminotransferase (EC 2.6.1.1), encoded by CaO19_11037 or CaO19_12139 or CaO19_13666 or CaO19_3554 or CaO19_4669 or CaO19_6287.
- 2-oxoglutarate + 3-sulfino-L-alanine <=> 3-sulfinyl-pyruvate + L-glutamate in the intracellular. 3-sulfino-L-alanine:2-oxoglutarate aminotransferase (EC 2.6.1.-, 2.6.1.1), encoded by CaO19_11037 or CaO19_12139 or CaO19_13666 or CaO19_3554 or CaO19_4669 or CaO19_6287.
- 2-oxoglutarate + L-cysteine zwitterion <=> 3-mercaptopyruvate + L-glutamate in the intracellular. L-Cysteine:2-oxoglutarate aminotransferase (EC 2.6.1.1, 2.6.1.3), encoded by CaO19_11037 or CaO19_12139 or CaO19_13666 or CaO19_3554 or CaO19_4669 or CaO19_6287.
- pyruvate + trioxidosulfanidosulfate(1-) <=> 3-mercaptopyruvate + HSO(3)(-) in the intracellular. 3-Mercaptopyruvate:cyanide sulfurtransferase (EC 2.8.1.2), encoded by CaO19_1356 or CaO19_8936.
- 2-oxoglutarate + L-cysteine zwitterion <=> 3-mercaptopyruvate + glutamate(1-) in the intracellular. L-cysteine:2-oxoglutarate aminotransferase (EC 2.6.1.1), encoded by CaO19_11037 or CaO19_12139 or CaO19_13666 or CaO19_3554 or CaO19_4669 or CaO19_6287.
- H(+) + thioredoxin + trioxidosulfanidosulfate(1-) + O-acetyl-L-homoserine zwitterion <=> homocysteine zwitterion + thioredoxin disulfide + acetate + HSO(3)(-) in the intracellular. O-acetyl-L-homoserine acetate-lyase (L-homocysteine forming) (EC 2.5.1.49), encoded by CaO19_1033 or CaO19_7297 or CaO19_8635.
- acetate + L-cysteine zwitterion <=> O-acetyl-L-serine zwitterion + hydrogen sulfide in the intracellular. O3-acetyl-L-serine:hydrogen-sulfide 2-amino-2-carboxyethyltransferase (EC 2.5.1.47, 2.5.1.49, 2.5.1.65, 4.2.99.8), encoded by CaO19_5574 or CaO19_7152.
- O-succinyl-L-homoserinate(1-) + hydrogen sulfide <=> homocysteine zwitterion + succinate(2-) in the intracellular. O4-succinyl-L-homoserine:hydrogen sulfide S-(3-amino-3-carboxypropyl)transferase (EC 2.5.1.-, 2.5.1.48, 4.2.99.9), encoded by CaO19_1033 or CaO19_7297 or CaO19_8635.
- S-adenosyl-L-homocysteine + H2O <=> homocysteine zwitterion + adenosine in the intracellular. S-Adenosyl-L-homocysteine hydrolase (EC 3.3.1.1), encoded by CaO19_11392 or CaO19_3911.
- H(+) + S-adenosyl-L-homocysteine + L-methionine zwitterion <=> homocysteine zwitterion + S-adenosyl-L-methionine in the intracellular. S-Adenosyl-L-methionine:L-homocysteine S-methyltransferase (EC 2.1.1.-, 2.1.1.10), encoded by CaO19_386 or CaO19_8016 or CaO19_10083 or CaO19_2551.
- H(+) + S-adenosyl-L-methionine <=> CO(2) + S-adenosylmethioninaminium in the intracellular. S-adenosyl-L-methionine carboxy-lyase [(5-deoxy-5-adenosyl)(3-aminopropyl)methylsulfonium-forming] (EC 4.1.1.50), encoded by CaO19_568 or CaO19_8199.
- H(+) + spermidine(3+) + 5'-S-methyl-5'-thioadenosine <=> putrescine + S-adenosylmethioninaminium in the intracellular. S-adenosylmethioninamine:putrescine 3-aminopropyltransferase (EC 2.5.1.16), encoded by CaO19_2250 or CaO19_9790.
- H(+) + 5'-S-methyl-5'-thioadenosine + spermine(4+) <=> spermidine(3+) + S-adenosylmethioninaminium in the intracellular. S-adenosylmethioninamine:spermidine 3-aminopropyltransferase (EC 2.5.1.16, 2.5.1.22), encoded by CaO19_2250 or CaO19_9790.
- H2O + ATP + L-methionine zwitterion <=> diphosphate(3-) + S-adenosyl-L-methionine + phosphate in the intracellular. ATP:L-methionine S-adenosyltransferase (EC 2.5.1.6), encoded by CaO19_657 or CaO19_8272.
- L-methionine zwitterion + (6S)-5,6,7,8-tetrahydrofolate <=> homocysteine zwitterion + 5-methyltetrahydrofolate(2-) in the intracellular. 5-Methyltetrahydrofolate:L-homocysteine S-methyltransferase (EC 2.1.1.13, 2.1.1.14), encoded by CaO19_10083 or CaO19_2551 or CaO19_386 or CaO19_8016.
- homocysteine zwitterion + betaine <=> N,N-dimethylglycine zwitterion + L-methionine zwitterion in the intracellular. Trimethylaminoacetate:L-homosysteine S-methyltransferase (EC 2.1.1.5), encoded by CaO19_10083 or CaO19_2551 or CaO19_386 or CaO19_8016.
- thioredoxin + L-methionine S-oxide <=> thioredoxin disulfide + H2O + L-methionine zwitterion in the intracellular. L-methionine:oxidized-thioredoxin S-oxidoreductase (EC 1.8.4.13, 1.8.4.14, 1.8.4.5), encoded by CaO19_12999 or CaO19_5553.
- H2O + dioxygen + L-methionine zwitterion <=> NH4(+) + hydrogen peroxide + 4-methylthio-2-oxobutanoate in the intracellular. L-Methionine:oxygen oxidoreductase (deaminating) (EC 1.4.3.2), encoded by CaO19_2098 or CaO19_9645.
- H(+) + 4-methylthio-2-oxobutanoate + formate <=> dioxygen + 1,2-dihydroxy-3-keto-5-methylthiopentene in the intracellular. 1,2-dihydroxy-5-(methylthio)pent-1-en-3-one:oxygen oxidoreductase (formate-forming) (EC 1.13.11.54), encoded by CaO19_2306 or CaO19_9842.
- H(+) + dioxygen + 1,2-dihydroxy-3-keto-5-methylthiopentene <=> H(+) + 3-(methylthio)propionate + carbon monoxide(1+) + formate in the intracellular. 1,2-dihydroxy-5-(methylthio)pent-1-en-3-one:oxygen oxidoreductase (formate- and CO-forming) (EC 1.13.11.53), encoded by CaO19_2306 or CaO19_9842.
- H2O + 5-(methylsulfanyl)-2,3-dioxopentyl phosphate(2-) <=> H(+) + 1,2-dihydroxy-3-keto-5-methylthiopentene + phosphate in the intracellular. 2-hydroxy-5-(methylthio)-3-oxopent-1-enyl phosphate phosphohydrolase (EC 3.1.3.77, 3.1.3.87), encoded by CaO19_1495 or CaO19_9072.
- H(+) + 3-sulfino-L-alanine <=> dioxygen + L-cysteine zwitterion in the intracellular. L-Cysteine:oxygen oxidoreductase (EC 1.13.11.20), encoded by CaO19_7314.
- H2O + L-cystathionine dizwitterion <=> NH4(+) + 2-oxobutanoate + L-cysteine zwitterion in the intracellular. L-cystathionine cysteine-lyase (deaminating; 2-oxobutanoate-forming) (EC 4.4.1.1), encoded by CaO19_13760 or CaO19_6402.
- H(+) + H2O + O-succinyl-L-homoserinate(1-) <=> 2 H(+) + NH4(+) + 2-oxobutanoate + succinate(2-) in the intracellular. O-Succinyl-L-homoserine succinate-lyase (deaminating; 2-oxobutanoate-forming) (EC 2.5.1.48, 4.2.99.9), encoded by CaO19_1033 or CaO19_7297 or CaO19_8635.
- H2O + L-cystine zwitterion <=> NH4(+) + pyruvate + 3-disulfanyl-L-alanine zwitterion in the intracellular. L-Cystine L-Cysteine-lyase (deaminating) (EC 4.4.1.1, 4.4.1.8), encoded by CaO19_2092 or CaO19_9639 or CaO19_13760 or CaO19_6402.
- H2O + L-cysteine zwitterion <=> H(+) + NH4(+) + pyruvate + hydrogen sulfide in the intracellular. L-Cysteine hydrogen-sulfide-lyase (deaminating; pyruvate-forming) (EC 4.1.99.1, 4.4.1.1, 4.4.1.8), encoded by CaO19_2092 or CaO19_9639 or CaO19_13760 or CaO19_6402.
- O-acetyl-L-homoserine zwitterion + hydrogen sulfide <=> homocysteine zwitterion + acetate in the intracellular. O-acetyl-L-homoserine:hydrogen sulfide S-(3-amino-3-carboxypropyl)transferase (EC 2.5.1.49, 4.2.99.10, 4.2.99.8), encoded by CaO19_1033 or CaO19_7297 or CaO19_8635.
- H(+) + acetate + L-cystathionine dizwitterion <=> L-cysteine zwitterion + O-acetyl-L-homoserine zwitterion in the intracellular. O-Acetyl-L-homoserine succinate-lyase (adding cysteine) (EC 2.5.1.48, 2.5.1.49, 4.2.99.9), encoded by CaO19_1033 or CaO19_7297 or CaO19_8635.
- CoA + O-acetyl-L-homoserine zwitterion <=> acetyl-CoA(4-) + L-homoserine zwitterion in the intracellular. Acetyl-CoA:L-homoserine O-acetyltransferase (EC 2.3.1.31), encoded by CaO19_10149 or CaO19_1159 or CaO19_2618 or CaO19_8751.
- H(+) + NADH(2-) + L-aspartate 4-semialdehyde <=> L-homoserine zwitterion + NAD(+) in the intracellular. L-Homoserine:NAD+ oxidoreductase (EC 1.1.1.3), encoded by CaO19_10468 or CaO19_2951.
- H(+) + L-aspartate 4-semialdehyde + NADPH <=> L-homoserine zwitterion + NADP(+) in the intracellular. L-homoserine:NADP+ oxidoreductase (EC 1.1.1.3), encoded by CaO19_10468 or CaO19_2951.
- H(+) + 4-phosphonato-L-aspartic acid(2-) + NADPH <=> L-aspartate 4-semialdehyde + NADP(+) + phosphate in the intracellular. L-Aspartate-4-semialdehyde:NADP+ oxidoreductase (phosphorylating) (EC 1.2.1.11), encoded by CaO19_1559 or CaO19_9132.
- H(+) + succinate(2-) + L-cystathionine dizwitterion <=> L-cysteine zwitterion + O-succinyl-L-homoserinate(1-) in the intracellular. O-Succinyl-L-homoserine succinate-lyase (adding cysteine) (EC 2.5.1.48, 4.2.99.9), encoded by CaO19_1033 or CaO19_7297 or CaO19_8635.
- ATP + L-aspartate(1-) <=> 4-phosphonato-L-aspartic acid(2-) + ADP in the intracellular. ATP:L-aspartate 4-phosphotransferase (EC 2.7.2.4), encoded by CaO19_1235 or CaO19_6959 or CaO19_8820.
- H2O + 5-(methylsulfanyl)-2,3-dioxopentyl phosphate(2-) <=> S-methyl-5-thio-D-ribulose 1-phosphate(2-) in the intracellular. S-methyl-5-thio-D-ribulose-1-phosphate hydro-lyase (EC 4.2.1.109), encoded by CaO19_11782 or CaO19_4306.
- S-methyl-5-thio-alpha-D-ribose 1-phosphate(2-) <=> S-methyl-5-thio-D-ribulose 1-phosphate(2-) in the intracellular. 5-Methylthio-5-deoxy-D-ribose-1-phosphate ketol-isomerase (EC 5.3.1.23), encoded by CaO19_2008 or CaO19_9559.
- adenine + S-methyl-5-thio-alpha-D-ribose 1-phosphate(2-) <=> 5'-S-methyl-5'-thioadenosine + phosphate in the intracellular. S-methyl-5'-thioadenosine:phosphate S-methyl-5-thio-alpha-D-ribosyl-transferase (EC 2.4.2.28), encoded by CaO19_14200 or CaO19_6938.

Genes: CaO19_12011, CaO19_4536, CaO19_13760, CaO19_6402, CaO19_1235, CaO19_6959, CaO19_8820, CaO19_1559, CaO19_9132, CaO19_10468, CaO19_2951, CaO19_2098, CaO19_9645, CaO19_2306, CaO19_9842, CaO19_11782, CaO19_4306, CaO19_2008, CaO19_9559, CaO19_14200, CaO19_6938, CaO19_2250, CaO19_9790, CaO19_568, CaO19_8199, CaO19_12999, CaO19_5553, CaO19_2092, CaO19_9639, CaO19_10083, CaO19_2551, CaO19_386, CaO19_8016, CaO19_657, CaO19_8272, CaO19_11392, CaO19_3911, CaO19_1033, CaO19_7297, CaO19_8635, CaO19_1495, CaO19_9072, CaO19_5574, CaO19_7152, CaO19_11037, CaO19_12139, CaO19_13666, CaO19_3554, CaO19_4669, CaO19_6287, CaO19_7314, CaO19_1356, CaO19_8936, CaO19_10149, CaO19_1159, CaO19_2618, CaO19_8751